Organism: Rattus norvegicus (translated from human by orthology)

Regulation collected from pathway and interaction resources:
Nlgn1 (Neuroligin-1) acts on [this gene product] [EMBRACE, Ramilowski2015; PMID 8576240]
Nlgn2 (Neuroligin-2) acts on [this gene product] [EMBRACE, Ramilowski2015; PMID 8576240]
Nxph1 (Neurexophilin-1) acts on [this gene product] [EMBRACE, Ramilowski2015; PMID 9856994]
Nxph3 acts on [this gene product] [EMBRACE, Ramilowski2015; PMID 9856994]

Target: Nrxn3
Identifier: A0A8I6GKL9